# Carbohydrate metabolism > sucrose metabolism > biosynthesis > cytosolic fructose-1,6-bisphosphatase

Organism: Solanum tuberosum
Source: MapMan bin assignment (PLAZA 5.0)

Genes assigned to this bin (2):
- LOC102588954 (fructose-1,6-bisphosphatase, cytosolic-like)
- LOC102599458 (fructose-1,6-bisphosphatase, cytosolic-like)

Identifier: 3.1.2.3
Parent bin: Carbohydrate metabolism > sucrose metabolism > biosynthesis
